L-serine biosynthesis in Streptosporangium sandarakinum

Class: Amino-acid biosynthesis. Proteins placed by automatic annotation (unreviewed entries).

Sub-pathway: L-serine from 3-phospho-D-glycerate
Step 1 of 3: phosphoglycerate dehydrogenase (EC 1.1.1.95); 2-oxoglutarate reductase (EC 1.1.1.399). Genes: HDA43_004554 (A0A852V4W1)
  (2R)-3-phosphoglycerate + NAD(+) = 3-phosphooxypyruvate + NADH + H(+) [RHEA:12641]
  (R)-2-hydroxyglutarate + NAD(+) = 2-oxoglutarate + NADH + H(+) [RHEA:49612]
Step 2 of 3: phosphoserine transaminase (EC 2.6.1.52). Genes: serC (HDA43_002358, A0A852UVD9)
  O-phospho-L-serine + 2-oxoglutarate = 3-phosphooxypyruvate + L-glutamate [RHEA:14329]
  4-(phosphooxy)-L-threonine + 2-oxoglutarate = (R)-3-hydroxy-2-oxo-4-phosphooxybutanoate + L-glutamate [RHEA:16573]
Step 3 of 3: phosphoserine phosphatase (EC 3.1.3.3). Genes: HDA43_002811 (A0A852UTR9)
  O-phospho-L-serine + H2O = L-serine + phosphate [RHEA:21208]
  O-phospho-D-serine + H2O = D-serine + phosphate [RHEA:24873]
